Organism: Brettanomyces naardenensis. Proteins placed by automatic annotation (unreviewed entries).

Other members. Genes: BRENAR_LOCUS613 (A0A448YG73)

Pathway: L-phenylalanine degradation (amino-acid degradation) in Brettanomyces naardenensis.
